Organism: Mus musculus
Source: Rat Genome Database disease ontology annotations
Evidence codes: ISO sequence orthology

Genes annotated directly (1):
- Ikzf1 (IKAROS family zinc finger 1): ISO from OMIM; ISO from ClinVar PMID:10463586

Disease: common variable immunodeficiency 13
A common variable immunodeficiency that is characterized by recurrent bacterial infections, mainly affecting the respiratory tract, and associated with hypogammaglobulinemia and decreased numbers of B cells and that has material basis in heterozygous mutation in the IKZF1 gene on chromosome 7p12.
Identifier: DOID:0081155
Synonyms: CVID13; IKZF1-RELATED CONDITION; IKZF1-RELATED DISORDERS; PANCYTOPENIA DUE TO IKZF1 MUTATIONS
Parent terms: is a autosomal dominant disease; is a common variable immunodeficiency
